MapMan bin: Lipid metabolism > fatty acid metabolism > plastidial fatty acid synthase (ptFAS) system > termination of fatty acid chains > palmitoyl-ACP thioesterase (FATB)
Species: Zea mays
Database: MapMan bin assignment (MapMan store resource 537)
Identifier: 5.1.4.7.2
Parent bin: Lipid metabolism > fatty acid metabolism > plastidial fatty acid synthase (ptFAS) system > termination of fatty acid chains

Genes assigned to this bin (3):
- LOC100281497 (myristoyl-acyl carrier protein thioesterase)
- LOC100284999 (myristoyl-acyl carrier protein thioesterase)
- LOC103638097 (uncharacterized LOC103638097)
